Target: A6HRF2
Organism: Rattus norvegicus (translated from human by orthology)
Identifier: A6HRF2

Regulation collected from pathway and interaction resources:
Foxp3 regulates transcription of A6HRF2 [HTRIdb; PMID 20554955]
Runx2 induces transcription of A6HRF2 [ExTRI, GEREDB, NTNU.Curated, ReMap, DoRothEA confidence D; PMID 19259985]
Binding partners, no direction known: A6HRF2 [HINT, HPRD; PMID 10639137, 10679296]; Ext2 [BioGRID, HINT, HPRD, IntAct, SPIKE; PMID 10679296, 33961781, 35137078, 36402845, 36593275, 10639137, 16189514]; Trap1 [HPRD, Lit-BM-17; PMID 10545594]